A KEGG organism pathway
Organism: Nitrosomonas ureae (Prokaryotes > Bacteria > Betaproteobacteria > Nitrosomonas)
The steps and any description are KEGG's general ones. This genome's genes are matched to them by orthology.

## Reactions
* L-Methionine => S-Adenosyl-L-methionine. Orthophosphate + Diphosphate + S-Adenosyl-L-methionine <=> ATP + L-Methionine + H2O (R00177, EC 2.5.1.6). Catalysed by S-adenosylmethionine synthetase: ATY38_12890.
* 3-Dehydroshikimate => 3,5-Dehydroshikimate. 3-Dehydroshikimate + NADP+ <=> 3,5-Dehydroshikimate + NADPH + H+ (R12885, EC 1.1.1.25). Catalysed by shikimate dehydrogenase: aroE (ATY38_07530).

This pathway is Biosynthesis of various plant secondary metabolites - Nitrosomonas ureae.
KEGG pathway nur00999
Class: Metabolism > Biosynthesis of other secondary metabolites
